Psychrobacter_glaciei_S31_bc26_testmultiplegenomes (TheMEMOLab/SalmonMicrobialGenomeAtlas_SMGA), a genome-scale metabolic model of Psychrobacter glaciei: subsystems with one or two reactions
The model file names no subsystems; reactions are grouped by the subsystem or pathway that their identifiers have in BiGG, VMH, KEGG or MetaCyc, so a group may be only a fragment of its pathway.

1. diphosphate phosphohydrolase, EC 3.6.1.1
   H2O + Diphosphate → H+ + 2 Phosphate  (cytosol)
   Genes: Psychrobacter_glaciei_S31_bc26__testmultiplegenomes.RAST.CDS.1090
Subsystem: (aminomethyl)phosphonate degradation

1. Fe2 plus NAD plus oxidoreductase, EC 1.16.1.7
   H+ + 2 Fe2+ + Nicotinamide adenine dinucleotide ⇌ 2 Iron (Fe3+) + Nicotinamide adenine dinucleotide - reduced  (cytosol)
   Genes: unknown gene
Subsystem: iron reduction and absorption

1. pyruvate NAD plus 2 oxidoreductase CoA acetylating, EC 1.2.1.-, 1.2.1.M10, 1.2.4.1
   Pyruvate + Nicotinamide adenine dinucleotide + Coenzyme A → CO2 + Nicotinamide adenine dinucleotide - reduced + Acetyl-CoA  (cytosol)
   Genes: (Psychrobacter_glaciei_S31_bc26__testmultiplegenomes.RAST.CDS.1685 or Psychrobacter_glaciei_S31_bc26__testmultiplegenomes.RAST.CDS.1686) or Psychrobacter_glaciei_S31_bc26__testmultiplegenomes.RAST.CDS.1048 or Psychrobacter_glaciei_S31_bc26__testmultiplegenomes.RAST.CDS.1049
Subsystem: pyruvate fermentation to acetate and lactate I

1. pyruvate carboxy lyase acetaldehyde forming, EC 4.1.1.1
   H+ + Pyruvate → CO2 + Acetaldehyde  (cytosol)
   Genes: Psychrobacter_glaciei_S31_bc26__testmultiplegenomes.RAST.CDS.1638
Subsystem: pyruvate fermentation to ethanol II

1. acetyl CoA phosphate acetyltransferase, EC 2.3.1.8
   Phosphate + Acetyl-CoA ⇌ Coenzyme A + Acetyl phosphate  (cytosol)
   Genes: Psychrobacter_glaciei_S31_bc26__testmultiplegenomes.RAST.CDS.2442
2. ATP acetate phosphotransferase, EC 2.7.2.1, 2.7.2.15
   ATP + Acetate ⇌ ADP + Acetyl phosphate  (cytosol)
   Genes: Psychrobacter_glaciei_S31_bc26__testmultiplegenomes.RAST.CDS.2441
Subsystem: Taurine and hypotaurine metabolism

1. superoxide superoxide oxidoreductase, EC 1.15.1.1
   O2 + Hydrogen peroxide → 2 H+ + 2 Superoxide anion  (cytosol)
   Genes: Psychrobacter_glaciei_S31_bc26__testmultiplegenomes.RAST.CDS.515 or Psychrobacter_glaciei_S31_bc26__testmultiplegenomes.RAST.CDS.148
Subsystem: superoxide radicals degradation

1. UTP alpha D glucose 1 phosphate uridylyltransferase, EC 2.7.7.9
   UTP + D-Glucose 1-phosphate → Diphosphate + UDPglucose  (cytosol)
   Genes: Psychrobacter_glaciei_S31_bc26__testmultiplegenomes.RAST.CDS.2574
2. UDP glucose NAD plus 6 oxidoreductase, EC 1.1.1.22
   H2O + 2 Nicotinamide adenine dinucleotide + UDPglucose ⇌ 3 H+ + 2 Nicotinamide adenine dinucleotide - reduced + UDP-D-glucuronate  (cytosol)
   Genes: Psychrobacter_glaciei_S31_bc26__testmultiplegenomes.RAST.CDS.2572 or Psychrobacter_glaciei_S31_bc26__testmultiplegenomes.RAST.CDS.1501
Subsystem: Pentose and glucuronate interconversions

1. UDP glucose 4 epimerase, EC 5.1.3.2
   UDPglucose ⇌ UDPgalactose  (cytosol)
   Genes: Psychrobacter_glaciei_S31_bc26__testmultiplegenomes.RAST.CDS.1414
Subsystem: Galactose metabolism

1. alanine racemase, EC 5.1.1.1
   L-Alanine ⇌ D-Alanine  (cytosol)
   Genes: Psychrobacter_glaciei_S31_bc26__testmultiplegenomes.RAST.CDS.1142
2. D alanine D alanine ligase ADP forming, EC 6.3.2.4
   ATP + 2 D-Alanine → H+ + ADP + Phosphate + D-Alanyl-D-alanine  (cytosol)
   Genes: Psychrobacter_glaciei_S31_bc26__testmultiplegenomes.RAST.CDS.365
Subsystem: D-Alanine metabolism

1. Succinate acceptor oxidoreductase, EC 1.3.99.1
   H+ + Flavin adenine dinucleotide oxidized + Succinate → Fumarate + Flavin adenine dinucleotide reduced  (cytosol)
   Genes: Psychrobacter_glaciei_S31_bc26__testmultiplegenomes.RAST.CDS.2592 or Psychrobacter_glaciei_S31_bc26__testmultiplegenomes.RAST.CDS.2593
2. propanoyl CoA NADP plus 2 oxidoreductase, EC 1.3.1.-, 1.3.1.84
   Nicotinamide adenine dinucleotide phosphate - reduced + Propenoyl-CoA ⇌ Nicotinamide adenine dinucleotide phosphate + Propanoyl-CoA  (cytosol)
   Genes: Psychrobacter_glaciei_S31_bc26__testmultiplegenomes.RAST.CDS.2715
Subsystem: Carbon fixation pathways in prokaryotes

1. adenosine 3 5 bisphosphate sulfite oxidized thioredoxin oxidoreductase 3 phosphoadenosine 5 phosphosulfate forming, EC 1.8.4.8
   Reduced thioredoxin + 3'-Phosphoadenylyl sulfate → H+ + Sulfite + Oxidized thioredoxin + Adenosine 3',5'-bisphosphate  (cytosol)
   Genes: Psychrobacter_glaciei_S31_bc26__testmultiplegenomes.RAST.CDS.1218 or Psychrobacter_glaciei_S31_bc26__testmultiplegenomes.RAST.CDS.75
2. hydrogen sulfide NADP plus oxidoreductase, EC 1.8.1.2, 1.8.2.2
   3 H+ + 3 Nicotinamide adenine dinucleotide phosphate - reduced + Sulfite → 3 H2O + 3 Nicotinamide adenine dinucleotide phosphate + Hydrogen sulfide  (cytosol)
   Genes: Psychrobacter_glaciei_S31_bc26__testmultiplegenomes.RAST.CDS.1220
Subsystem: Sulfur metabolism

1. Propanoate CoA ligase AMP forming, EC 6.2.1.1, 6.2.1.17
   ATP + Coenzyme A + Propionate (n-C3:0) → H+ + Diphosphate + AMP + Propanoyl-CoA  (cytosol)
   Genes: Psychrobacter_glaciei_S31_bc26__testmultiplegenomes.RAST.CDS.1583
Subsystem: beta-alanine biosynthesis II

1. D Fructose 6 phosphate D glyceraldehyde 3 phosphate glycolaldehyde transferase, EC 2.2.1.1
   D-Fructose 6-phosphate + Glyceraldehyde 3-phosphate ⇌ D-Erythrose 4-phosphate + D-Xylulose 5-phosphate  (cytosol)
   Genes: Psychrobacter_glaciei_S31_bc26__testmultiplegenomes.RAST.CDS.570
2. Sedoheptulose 1 7 bisphosphate D glyceraldehyde 3 phosphate lyase, EC 4.1.2.-, 4.1.2.13
   Sedoheptulose 1,7-bisphosphate ⇌ Dihydroxyacetone phosphate + D-Erythrose 4-phosphate  (cytosol)
   Genes: Psychrobacter_glaciei_S31_bc26__testmultiplegenomes.RAST.CDS.1813 or Psychrobacter_glaciei_S31_bc26__testmultiplegenomes.RAST.CDS.2618
Subsystem: Carbon fixation in photosynthetic organisms

1. 1D myo Inositol 1 phosphate phosphohydrolase, EC 3.1.3.25
   H2O + 1D-myo-Inositol 1-phosphate → Phosphate + Myo-Inositol  (cytosol)
   Genes: Psychrobacter_glaciei_S31_bc26__testmultiplegenomes.RAST.CDS.2405
2. 1D myo Inositol 4 phosphate phosphohydrolase, EC 3.1.3.25
   H2O + 1D-myo-Inositol 4-phosphate → Phosphate + Myo-Inositol  (cytosol)
   Genes: Psychrobacter_glaciei_S31_bc26__testmultiplegenomes.RAST.CDS.2405
Subsystem: Inositol phosphate metabolism

1. Acetoacetate CoA ligase AMP forming, EC 6.2.1.16
   ATP + Coenzyme A + Acetoacetate → H+ + Diphosphate + AMP + Acetoacetyl-CoA  (cytosol)
   Genes: (Psychrobacter_glaciei_S31_bc26__testmultiplegenomes.RAST.CDS.236 or Psychrobacter_glaciei_S31_bc26__testmultiplegenomes.RAST.CDS.1488 or Psychrobacter_glaciei_S31_bc26__testmultiplegenomes.RAST.CDS.2462 or Psychrobacter_glaciei_S31_bc26__testmultiplegenomes.RAST.CDS.1489 or Psychrobacter_glaciei_S31_bc26__testmultiplegenomes.RAST.CDS.238 or Psychrobacter_glaciei_S31_bc26__testmultiplegenomes.RAST.CDS.923 or Psychrobacter_glaciei_S31_bc26__testmultiplegenomes.RAST.CDS.2511) and (Psychrobacter_glaciei_S31_bc26__testmultiplegenomes.RAST.CDS.2300 or Psychrobacter_glaciei_S31_bc26__testmultiplegenomes.RAST.CDS.2302)
2. R03544, EC 1.1.1.-
   H+ + Nicotinamide adenine dinucleotide - reduced + Butanal → Nicotinamide adenine dinucleotide + Butanol  (cytosol)
   Genes: Psychrobacter_glaciei_S31_bc26__testmultiplegenomes.RAST.CDS.1598
Subsystem: Butanoate metabolism

1. 4 fumarylacetoacetate fumarylhydrolase, EC 3.7.1.2
   H+ + Fumarate + Acetoacetate ⇌ H2O + 4 Fumarylacetoacetate  (cytosol)
   Genes: Psychrobacter_glaciei_S31_bc26__testmultiplegenomes.RAST.CDS.1435 or (Psychrobacter_glaciei_S31_bc26__testmultiplegenomes.RAST.CDS.2312 or Psychrobacter_glaciei_S31_bc26__testmultiplegenomes.RAST.CDS.651)
2. 5 Carboxymethyl 2 hydroxymuconate delta2 delta4 2 oxo delta3 isomerase, EC 5.3.3.10
   5cm2hmu ⇌ 5c2o3ed  (cytosol)
   Genes: Psychrobacter_glaciei_S31_bc26__testmultiplegenomes.RAST.CDS.2543
Subsystem: Tyrosine metabolism

1. D arabinose 5 phosphate aldose ketose isomerase, EC 5.3.1.13
   D-Arabinose 5-phosphate ⇌ D-Ribulose 5-phosphate  (cytosol)
   Genes: Psychrobacter_glaciei_S31_bc26__testmultiplegenomes.RAST.CDS.1013
Subsystem: superpathway of (Kdo)2-lipid A biosynthesis

1. D mannose 6 phosphate 1 6 phosphomutase, EC 5.4.2.8
   D-Mannose 6-phosphate ⇌ D-Mannose 1-phosphate  (cytosol)
   Genes: Psychrobacter_glaciei_S31_bc26__testmultiplegenomes.RAST.CDS.2571 or Psychrobacter_glaciei_S31_bc26__testmultiplegenomes.RAST.CDS.1977
2. D Fructose 1 phosphate D glyceraldehyde 3 phosphate lyase, EC 4.1.2.13
   D-Fructose 1-phosphate ⇌ Dihydroxyacetone phosphate + D-Glyceraldehyde  (cytosol)
   Genes: Psychrobacter_glaciei_S31_bc26__testmultiplegenomes.RAST.CDS.1813
Subsystem: Fructose and mannose metabolism

1. L Aspartate 4 semialdehyde hydro lyase adding pyruvate and cyclizing, EC 4.2.1.52
   Pyruvate + L-Aspartate 4-semialdehyde → 2 H2O + H+ + 2,3-Dihydrodipicolinate  (cytosol)
   Genes: Psychrobacter_glaciei_S31_bc26__testmultiplegenomes.RAST.CDS.233 or Psychrobacter_glaciei_S31_bc26__testmultiplegenomes.RAST.CDS.2528
Subsystem: L-lysine biosynthesis I

1. isobutyryl CoA dehydrogenase, EC 1.3.8.-
   Flavin adenine dinucleotide reduced + 2-Methylprop-2-enoyl-CoA → H+ + Flavin adenine dinucleotide oxidized + Isobutyryl-CoA  (cytosol)
   Genes: Psychrobacter_glaciei_S31_bc26__testmultiplegenomes.RAST.CDS.1580
Subsystem: L-valine degradation I

1. Hg NADP plus oxidoreductase, EC 1.16.1.1
   Nicotinamide adenine dinucleotide phosphate + hg ⇌ H+ + Nicotinamide adenine dinucleotide phosphate - reduced + Mercury charged 2  (cytosol)
   Genes: Psychrobacter_glaciei_S31_bc26__testmultiplegenomes.RAST.CDS.1417
Subsystem: phenylmercury acetate degradation

1. 4 Nitrophenyl phosphate phosphohydrolase, EC 3.1.3.1, 3.1.3.2, 3.1.3.41
   H2O + 4-nitrophenyl phosphate(2-) → Phosphate + 4-Nitrophenol  (cytosol)
   Genes: Psychrobacter_glaciei_S31_bc26__testmultiplegenomes.RAST.CDS.1560 or Psychrobacter_glaciei_S31_bc26__testmultiplegenomes.RAST.CDS.2774
Subsystem: Aminobenzoate degradation

1. Isochorismate pyruvate hydrolase, EC 3.3.2.1
   H2O + Isochorismate → Pyruvate + 2,3-Dihydro-2,3-dihydroxybenzoate  (cytosol)
   Genes: Psychrobacter_glaciei_S31_bc26__testmultiplegenomes.RAST.CDS.2667 or Psychrobacter_glaciei_S31_bc26__testmultiplegenomes.RAST.CDS.158
Subsystem: Biosynthesis of siderophore group nonribosomal peptides

1. ATP selenide water phosphotransferase, EC 2.7.9.3
   ATP + H2O + Selenide → 2 H+ + Phosphate + AMP + Selenophosphate  (cytosol)
   Genes: Psychrobacter_glaciei_S31_bc26__testmultiplegenomes.RAST.CDS.1723
Subsystem: Selenocompound metabolism

1. epsilon Caprolactone lactonohydrolase, EC 3.1.1.-, 3.1.1.17
   H2O + h6lactn ⇌ H+ + 6hdxyhxnt  (cytosol)
   Genes: Psychrobacter_glaciei_S31_bc26__testmultiplegenomes.RAST.CDS.1349
Subsystem: Caprolactam degradation

1. R03758
   H+ + L-2-Amino-3-oxobutanoate → CO2 + Aminoacetone  (cytosol)
   Genes: Psychrobacter_glaciei_S31_bc26__testmultiplegenomes.RAST.CDS.108
Subsystem: aminopropanol phosphate biosynthesis II

1. 2 5 Dihydro 5 oxofuran 2 acetate lyase decyclizing, EC 5.5.1.1
   Mucolactone ⇌ H+ + Cis,cis-Muconate  (cytosol)
   Genes: Psychrobacter_glaciei_S31_bc26__testmultiplegenomes.RAST.CDS.1380
2. 5 oxo 2 5 dihydrofuran 2 acetate delta3 delat2 isomerase, EC 5.3.3.4
   Mucolactone ⇌ 5-Oxo-4,5-dihydrofuran-2-acetate  (cytosol)
   Genes: Psychrobacter_glaciei_S31_bc26__testmultiplegenomes.RAST.CDS.1381
Subsystem: catechol degradation to beta-ketoadipate

1. 5 Glutamyl peptide amino acid 5 glutamyltransferase, EC 2.3.2.2
   L-Glutamate + L-3-Cyanoalanine ⇌ H2O + Gamma-Glutamyl-beta-cyanoalanine  (cytosol)
   Genes: Psychrobacter_glaciei_S31_bc26__testmultiplegenomes.RAST.CDS.1453
Subsystem: Cyanoamino acid metabolism

1. R04293
   2 Amino 3 carboxymuconate semialdehyde → H2O + Quinolinate  (cytosol)
   Genes: unknown gene
Subsystem: Tryptophan metabolism

1. Farnesyl diphosphate Isopentenyl diphosphate farnesyl cistransferase, EC 2.5.1.-
   Isopentenyl diphosphate + Farnesyl diphosphate → H+ + Diphosphate + Trans,trans,cis-Geranylgeranyl diphosphate  (cytosol)
   Genes: Psychrobacter_glaciei_S31_bc26__testmultiplegenomes.RAST.CDS.670
Subsystem: rubber biosynthesis

1. S hydroxymethylglutathione NADP plus oxidoreductase, EC 1.1.1.284
   Nicotinamide adenine dinucleotide phosphate + Hydroxymethylglutathione ⇌ H+ + Nicotinamide adenine dinucleotide phosphate - reduced + S-Formylglutathione  (cytosol)
   Genes: Psychrobacter_glaciei_S31_bc26__testmultiplegenomes.RAST.CDS.468
Subsystem: formaldehyde oxidation II (glutathione-dependent)

1. S adenosyl L methionine uroporphyrinogen III C methyltransferase, EC 2.1.1.107
   S-Adenosyl-L-methionine + Uroporphyrinogen III ⇌ H+ + S-Adenosyl-L-homocysteine + pre1  (cytosol)
   Genes: Psychrobacter_glaciei_S31_bc26__testmultiplegenomes.RAST.CDS.1217 or Psychrobacter_glaciei_S31_bc26__testmultiplegenomes.RAST.CDS.1405
2. S adenosyl L methionine precorrin 1 C methyltransferase, EC 2.1.1.107
   S-Adenosyl-L-methionine + pre1 ⇌ S-Adenosyl-L-homocysteine + Dihydrosirohydrochlorin  (cytosol)
   Genes: Psychrobacter_glaciei_S31_bc26__testmultiplegenomes.RAST.CDS.1405 or Psychrobacter_glaciei_S31_bc26__testmultiplegenomes.RAST.CDS.1217
Subsystem: adenosylcobalamin biosynthesis II (aerobic)

1. acyl coenzyme A ligase, EC 6.2.1.3
   ATP + Coenzyme A + Tetradecanoate (n-C14:0) → H+ + Diphosphate + AMP + Tetradecanoyl-CoA (n-C14:0CoA)  (cytosol)
   Genes: Psychrobacter_glaciei_S31_bc26__testmultiplegenomes.RAST.CDS.236 or Psychrobacter_glaciei_S31_bc26__testmultiplegenomes.RAST.CDS.1489 or Psychrobacter_glaciei_S31_bc26__testmultiplegenomes.RAST.CDS.2462 or Psychrobacter_glaciei_S31_bc26__testmultiplegenomes.RAST.CDS.1488 or Psychrobacter_glaciei_S31_bc26__testmultiplegenomes.RAST.CDS.923 or Psychrobacter_glaciei_S31_bc26__testmultiplegenomes.RAST.CDS.2511 or Psychrobacter_glaciei_S31_bc26__testmultiplegenomes.RAST.CDS.238
2. acyl coenzyme A ligase, EC 6.2.1.3
   ATP + Coenzyme A + Octadecanoate (n-C18:0) → H+ + Diphosphate + AMP + Stearoyl-CoA (n-C18:0CoA)  (cytosol)
   Genes: Psychrobacter_glaciei_S31_bc26__testmultiplegenomes.RAST.CDS.238 or Psychrobacter_glaciei_S31_bc26__testmultiplegenomes.RAST.CDS.923 or Psychrobacter_glaciei_S31_bc26__testmultiplegenomes.RAST.CDS.2511 or Psychrobacter_glaciei_S31_bc26__testmultiplegenomes.RAST.CDS.1488 or Psychrobacter_glaciei_S31_bc26__testmultiplegenomes.RAST.CDS.1489 or Psychrobacter_glaciei_S31_bc26__testmultiplegenomes.RAST.CDS.2462 or Psychrobacter_glaciei_S31_bc26__testmultiplegenomes.RAST.CDS.236
Subsystem: long-chain fatty acid activation

1. ATP lipoate adenylyltransferase, EC 2.7.7.63
   ATP + Lipoate → Diphosphate + Lipoyl-AMP(1-)  (cytosol)
   Genes: Psychrobacter_glaciei_S31_bc26__testmultiplegenomes.RAST.CDS.2476
2. ATP lipoate adenylyltransferase, EC 2.7.7.63
   ATP + Lipoate → Diphosphate + Lipoyl-AMP(1-)  (cytosol)
   Genes: Psychrobacter_glaciei_S31_bc26__testmultiplegenomes.RAST.CDS.2476
Subsystem: Lipoic acid metabolism

1. 3 hydroxy 3 4 methylpent 3 en 1 ylglutaryl CoA acetate lyase 7 methyl 3 oxooct 6 enoyl CoA forming, EC 4.1.3.26, 4.1.3.4
   3hgcoa ⇌ Acetate + 7moonlcoa  (cytosol)
   Genes: Psychrobacter_glaciei_S31_bc26__testmultiplegenomes.RAST.CDS.2296
Subsystem: Geraniol degradation

1. acyl acyl carrier protein synthetase n C10 0, EC 6.2.1.20
   ATP + ACP + Decanoate (n-C10:0) → H+ + Diphosphate + AMP + Decanoyl-ACP (n-C10:0ACP)  (cytosol)
   Genes: Psychrobacter_glaciei_S31_bc26__testmultiplegenomes.RAST.CDS.2040
Subsystem: 9-decynoate biosynthesis

1. F1 ATPase, EC 3.6.3.14, 7.1.2.2
   ADP [cytosol] + Phosphate [cytosol] + 4 H+ [extracellular space] ⇌ ATP [cytosol] + H2O [cytosol] + 3 H+ [cytosol]
   Genes: Psychrobacter_glaciei_S31_bc26__testmultiplegenomes.RAST.CDS.32 or Psychrobacter_glaciei_S31_bc26__testmultiplegenomes.RAST.CDS.31 or (Psychrobacter_glaciei_S31_bc26__testmultiplegenomes.RAST.CDS.35 and Psychrobacter_glaciei_S31_bc26__testmultiplegenomes.RAST.CDS.28 and Psychrobacter_glaciei_S31_bc26__testmultiplegenomes.RAST.CDS.37 and Psychrobacter_glaciei_S31_bc26__testmultiplegenomes.RAST.CDS.34 and Psychrobacter_glaciei_S31_bc26__testmultiplegenomes.RAST.CDS.36 and Psychrobacter_glaciei_S31_bc26__testmultiplegenomes.RAST.CDS.33) or Psychrobacter_glaciei_S31_bc26__testmultiplegenomes.RAST.CDS.30
Subsystem: ATP biosynthesis

1. S dihydroorotate quinone oxidoreductase, EC 1.3.3.1, 1.3.5.2
   dhor_S + Ubiquinone-8 → Orotate + Ubiquinol-8  (cytosol)
   Genes: Psychrobacter_glaciei_S31_bc26__testmultiplegenomes.RAST.CDS.1108
Subsystem: superpathway of histidine, purine, and pyrimidine biosynthesis

1. lauroyl CoA hydrolase, EC 3.1.2.2
   H2O + Dodecanoyl-CoA (n-C12:0CoA) → H+ + Coenzyme A + Dodecanoate (n-C12:0)  (cytosol)
   Genes: Psychrobacter_glaciei_S31_bc26__testmultiplegenomes.RAST.CDS.84
Subsystem: sporopollenin precursors biosynthesis

1. Stearoyl CoA hydrolase, EC 3.1.2.2
   H2O + Stearoyl-CoA (n-C18:0CoA) → H+ + Coenzyme A + Octadecanoate (n-C18:0)  (cytosol)
   Genes: Psychrobacter_glaciei_S31_bc26__testmultiplegenomes.RAST.CDS.84
Subsystem: Biosynthesis of unsaturated fatty acids

1. sn glycerol 3 phosphate ubiquinone 8 oxidoreductase, EC 1.1.5.3, 1.1.99.5
   Glycerol 3-phosphate + Ubiquinone-8 → Dihydroxyacetone phosphate + Ubiquinol-8  (cytosol)
   Genes: Psychrobacter_glaciei_S31_bc26__testmultiplegenomes.RAST.CDS.2722
2. anaerobic glycerol 3 phosphate dehydrogenase, EC 1.1.5.3, 1.1.99.5
   Glycerol 3-phosphate + 2-Demethylmenaquinone 8 → Dihydroxyacetone phosphate + 2-Demethylmenaquinol 8  (cytosol)
   Genes: Psychrobacter_glaciei_S31_bc26__testmultiplegenomes.RAST.CDS.2722
Subsystem: glycerol-3-phosphate to cytochrome bo oxidase electron transfer

1. RXN0 5118c, EC 2.4.-.-
   3 H+ + ADP-L-glycero-D-manno-heptose + KDO(2)-lipid (A) → ADP + Heptosyl-kdo2-lipidA  (cytosol)
   Genes: unknown gene
2. RXN0 5061c, EC 2.-.-.-
   ADP-L-glycero-D-manno-heptose + Heptosyl-kdo2-lipidA → ADP + Heptosyl-heptosyl-kdo2-lipidA  (cytosol)
   Genes: unknown gene
Subsystem: Lipid A-core biosynthesis (E. coli K-12)

1. DLACTDEHYDROGFAD RXNcmetaexpCPD 9956, EC 1.1.-.-, 1.1.2.4, 1.1.5.-
   D-Lactate + Ubiquinone-8 → Pyruvate + Ubiquinol-8  (cytosol)
   Genes: Psychrobacter_glaciei_S31_bc26__testmultiplegenomes.RAST.CDS.1632
Subsystem: superpathway of methylglyoxal degradation

1. dihydronicotinamide adenine dinucleotide coenzyme Q reductase, EC 1.6.5.2, 1.6.5.3, 1.6.5.9
   H+ + Nicotinamide adenine dinucleotide - reduced + Ubiquinone-8 → Nicotinamide adenine dinucleotide + Ubiquinol-8  (cytosol)
   Genes: Psychrobacter_glaciei_S31_bc26__testmultiplegenomes.RAST.CDS.1299 or Psychrobacter_glaciei_S31_bc26__testmultiplegenomes.RAST.CDS.2623 or Psychrobacter_glaciei_S31_bc26__testmultiplegenomes.RAST.CDS.2714 or Psychrobacter_glaciei_S31_bc26__testmultiplegenomes.RAST.CDS.1599
2. fumarate reductase complex ie FRD involved in anaerobic respiration repressed in aerobic respiration, EC 1.3.5.1, 1.3.99.1
   Succinate + Ubiquinone-8 → Fumarate + Ubiquinol-8  (cytosol)
   Genes: (Psychrobacter_glaciei_S31_bc26__testmultiplegenomes.RAST.CDS.2593 and Psychrobacter_glaciei_S31_bc26__testmultiplegenomes.RAST.CDS.2592) or Psychrobacter_glaciei_S31_bc26__testmultiplegenomes.RAST.CDS.2590 or Psychrobacter_glaciei_S31_bc26__testmultiplegenomes.RAST.CDS.2591
Subsystem: aerobic respiration I (cytochrome c)

1. acyl CoA sn glycerol 3 phosphate 1 O acyltransferase, EC 2.3.1.15
   Glycerol 3-phosphate + Stearoyl-CoA (n-C18:0CoA) → Coenzyme A + 1-octadecanoyl-sn-glycerol 3-phosphate  (cytosol)
   Genes: Psychrobacter_glaciei_S31_bc26__testmultiplegenomes.RAST.CDS.2545
Subsystem: superpathway of phospholipid biosynthesis I (bacteria)

1. 4 amino 5 aminomethyl 2 methylpyrimidine aminohydrolase, EC 3.5.99.2
   H2O + H+ + (4-amino-2-methylpyrimidin-5-yl)methanaminium ⇌ Ammonium + 4-Amino-5-hydroxymethyl-2-methylpyrimidine  (cytosol)
   Genes: Psychrobacter_glaciei_S31_bc26__testmultiplegenomes.RAST.CDS.1000
Subsystem: base-degraded thiamine salvage

1. thiamin phosphate synthase, EC 2.5.1.3
   2 H+ + 2-Methyl-4-amino-5-hydroxymethylpyrimidine diphosphate + 2-[(2R,5Z)-2-Carboxy-4-methylthiazol-5(2H)-ylidene]ethyl phosphate → Diphosphate + CO2 + Thiamin monophosphate  (cytosol)
   Genes: Psychrobacter_glaciei_S31_bc26__testmultiplegenomes.RAST.CDS.1817
Subsystem: thiamine diphosphate biosynthesis I (E. coli)

1. octanoyl GcvH transferase, EC 2.3.1.181
   Octanoyl-ACP (n-C8:0ACP) + Gcv-H ⇌ H+ + ACP + N(6)-octanoyl-L-lysine residue  (cytosol)
   Genes: Psychrobacter_glaciei_S31_bc26__testmultiplegenomes.RAST.CDS.1091
Subsystem: lipoate biosynthesis and incorporation III (Bacillus)

1. RXN 8243c
   Hydrogen peroxide + 6-Amino-2-oxohexanoate → H2O + CO2 + 5-Aminopentanoate  (cytosol)
   Genes: unknown gene
Subsystem: L-lysine degradation VII

1. molybdenum cofactor cytidylyltransferase, EC 2.7.7.76
   CTP + Mo-molybdopterin ⇌ Diphosphate + MCD  (cytosol)
   Genes: Psychrobacter_glaciei_S31_bc26__testmultiplegenomes.RAST.CDS.477
Subsystem: cytidylyl molybdenum cofactor biosynthesis

1. thiazole synthase, EC 2.8.1.10
   2 H2O + H+ + 2-[(2R,5Z)-2-Carboxy-4-methylthiazol-5(2H)-ylidene]ethyl phosphate + C-terminal Gly-Gly residue → 1-deoxy-D-xylulose 5-phosphate + imogly + C-terminal Gly-NH-CH(2)-C(O)SH residue  (cytosol)
   Genes: Psychrobacter_glaciei_S31_bc26__testmultiplegenomes.RAST.CDS.2403
Subsystem: thiazole biosynthesis II (aerobic bacteria)

1. UDP 2 acetamido 2 6 dideoxy beta L talose 2 epimerase, EC 5.1.3.28
   UDP-2-acetamido-2,6-dideoxy-beta-L-talose ⇌ UDP-2-acetamido-2,6-dideoxy-L-galactose(2-)  (cytosol)
   Genes: Psychrobacter_glaciei_S31_bc26__testmultiplegenomes.RAST.CDS.1914
Subsystem: UDP-N-acetyl-beta-L-fucosamine biosynthesis

1. L lysine 8 amino 7 oxononanoate aminotransferase, EC 2.6.1.105
   L-Lysine + 8-Amino-7-oxononanoate ⇌ 7,8-Diaminononanoate + L 2 Aminoadipate 6 semialdehyde  (cytosol)
   Genes: Psychrobacter_glaciei_S31_bc26__testmultiplegenomes.RAST.CDS.2275
Subsystem: biotin biosynthesis II

1. R_rxn42682, EC 1.14.13.195
   O2 + Nicotinamide adenine dinucleotide phosphate - reduced + Ornithine ⇌ H2O + Nicotinamide adenine dinucleotide phosphate + (2S)-2-azaniumyl-5-(hydroxyamino)pentanoate  (cytosol)
   Genes: Psychrobacter_glaciei_S31_bc26__testmultiplegenomes.RAST.CDS.1270
Subsystem: pyoverdine I biosynthesis

1. arsenite proton antiport
   H+ [extracellular space] + Arsenite [cytosol] ⇌ H+ [cytosol] + Arsenite [extracellular space]
   Genes: Psychrobacter_glaciei_S31_bc26__testmultiplegenomes.RAST.CDS.1139
Subsystem: arsenic detoxification (yeast)

1. R_rxn43581, EC 1.17.7.3
   H2O + 1-hydroxy-2-methyl-2-(E)-butenyl 4-diphosphate + Oxidized-flavodoxins ⇌ 2 H+ + 2-C-methyl-D-erythritol 2,4-cyclodiphosphate + Reduced-flavodoxins  (cytosol)
   Genes: Psychrobacter_glaciei_S31_bc26__testmultiplegenomes.RAST.CDS.1897
Subsystem: methylerythritol phosphate pathway I

1. R_rxn46184, EC 1.2.7.12
   H2O + 2 Oxidized ferredoxin + Formyl-methanofurans ⇌ H+ + CO2 + 2 Reduced ferredoxin + Methanofurans  (cytosol)
   Genes: Psychrobacter_glaciei_S31_bc26__testmultiplegenomes.RAST.CDS.2609
Subsystem: methanogenesis from H2 and CO2